Biotin biosynthesis in Sinosporangium album

Class: Cofactor biosynthesis. Proteins placed by automatic annotation (unreviewed entries).

Sub-pathway: 7,8-diaminononanoate from 8-amino-7-oxononanoate (SAM route)
Step 1 of 1: adenosylmethionine--8-amino-7-oxononanoate transaminase (EC 2.6.1.62). Genes: bioA (SAMN05421505_12138, A0A1G8ESN5)
  (8S)-8-amino-7-oxononanoate + S-adenosyl-L-methionine = S-adenosyl-4-methylsulfanyl-2-oxobutanoate + (7R,8S)-7,8-diammoniononanoate [RHEA:16861]

Sub-pathway: biotin from 7,8-diaminononanoate
Step 1 of 2: dethiobiotin synthase (EC 6.3.3.3). Genes: bioD (SAMN05421505_13131, A0A1G8HA05)
  (7R,8S)-7,8-diammoniononanoate + CO2 + ATP = (4R,5S)-dethiobiotin + ADP + phosphate + 3 H(+) [RHEA:15805]
Step 2 of 2: biotin synthase (EC 2.8.1.6). Genes: bioB (SAMN05421505_10724, A0A1G7WGV8)
  (4R,5S)-dethiobiotin + (sulfur carrier)-SH + 2 reduced [2Fe-2S]-[ferredoxin] + 2 S-adenosyl-L-methionine = (sulfur carrier)-H + biotin + 2 5'-deoxyadenosine + 2 L-methionine + 2 oxidized [2Fe-2S]-[ferredoxin] [RHEA:22060]
